Lipid metabolism > glycerolipid biosynthesis > triacylglycerol > phospholipid:diacylglycerol acyltransferase activities > phospholipid:diacylglycerol acyltransferase (PDAT)
Oryza sativa ssp. japonica, MapMan bin assignment (PLAZA 5.0)

Identifier: 5.2.3.2.1
Parent bin: Lipid metabolism > glycerolipid biosynthesis > triacylglycerol > phospholipid:diacylglycerol acyltransferase activities

Genes assigned to this bin (1):
- LOC4347190 (phospholipid:diacylglycerol acyltransferase 1)
